# Redox homeostasis > singlet oxygen-induced signalling > protein lysine N-methyltransferase (SAFE1)

Organism: Beta vulgaris subsp. vulgaris
Source: MapMan bin assignment (MapMan store resource 534)

Genes assigned to this bin (1):
- bv_007680_oxuk

Identifier: 10.8.3
Parent bin: Redox homeostasis > singlet oxygen-induced signalling
